Renoprival Hypertension
Mus musculus, Rat Genome Database disease ontology annotations

Identifier: DOID:9003106
Parent terms: is a renal hypertension
Evidence codes: ISO sequence orthology

Genes annotated directly (1):
- Cat (catalase): ISO PMID:22733796
